UDP-N-acetyl-alpha-D-glucosamine biosynthesis in Hydra vulgaris

Class: Nucleotide-sugar biosynthesis. Proteins placed by automatic annotation (unreviewed entries).

Sub-pathway: N-acetyl-alpha-D-glucosamine 1-phosphate from alpha-D-glucosamine 6-phosphate (route I)
Step 1 of 2: glucosamine-phosphate N-acetyltransferase (EC 2.3.1.4). Genes: GNPNAT1 (T2M7Y7)
  D-glucosamine 6-phosphate + acetyl-CoA = N-acetyl-D-glucosamine 6-phosphate + CoA + H(+) [RHEA:10292]
Step 2 of 2: phosphoacetylglucosamine mutase (EC 5.4.2.3). Genes: PGM3 (T2MHA6)
  N-acetyl-alpha-D-glucosamine 1-phosphate = N-acetyl-D-glucosamine 6-phosphate [RHEA:23804]

Sub-pathway: alpha-D-glucosamine 6-phosphate from D-fructose 6-phosphate
Step 1 of 1: glutamine--fructose-6-phosphate transaminase (isomerizing) (EC 2.6.1.16). Genes: GFPT2 (T2MHY0)
  D-fructose 6-phosphate + L-glutamine = D-glucosamine 6-phosphate + L-glutamate [RHEA:13237]
